Purine nucleoside salvage in Megasphaera cerevisiae DSM 20462

Class: Purine metabolism. Proteins placed by automatic annotation (unreviewed entries).

Member: purine-nucleoside phosphorylase (EC 2.4.2.1). Genes: AB840_00635 (A0A0J6WWL8)
  a purine D-ribonucleoside + phosphate = a purine nucleobase + alpha-D-ribose 1-phosphate [RHEA:19805]
